Organism: Sinirhodobacter HNIBRBA609, genome GCF_027594485.1 (Alphaproteobacteria); 4 of 37 orthologous groups of one pathway present.

- MltE, Lytic murein transglycosylase or regulatory protein (may contain LysM/invasin domain), includes type III secretion system proteins IagB/IpgF/YsaH (COG0741): O5O51_RS01375 (WP_301654432.1, 645 aa), O5O51_RS03050 (WP_218630832.1, 154 aa), O5O51_RS07495 (WP_218629070.1, 205 aa), O5O51_RS12900 (WP_236021041.1, 265 aa)
- SctL, Flagellar biosynthesis/Type III secretion system stator protein FliH/YscL/OrgB/HrpE, SctL family (COG1317): O5O51_RS00975 (WP_260013695.1, 198 aa)
- SctN, Flagellar biosynthesis/Type III secretion system ATPase FliI/YscN/InvC/EscN, SctN family (COG1157): O5O51_RS00785 (WP_260013633.1, 438 aa)
- SctQ, Flagellar biosynthesis/Type III secretion system protein FliN/YscQ/SpaO/HrcQ, SctQ family (COG1886): O5O51_RS00970 (WP_218629966.1, 90 aa)
Not found in this genome: FlgN (COG3418), LcrH (COG6021), LcrQ (COG6030), SctA (COG6009), SctB (COG6010), SctD (COG6011), SctE (COG5613), SctF (COG6012), SctG (COG3126), SctI (COG6013), SctJ (COG4669), SctK (COG6014), SctO (COG6015), SctP (COG6016), SctR (COG4790), SctS (COG4794), SctT (COG4791), SctU (COG4792), SctV (COG4789), SctW (COG6017), SycN (COG6023), TyeA (COG6024), YlqH (COG2257), YopE (COG6025), YopH (COG5599), YopM (COG4886), YopP (COG6026), YopR (COG6028), YopT (COG6029), YscB (COG6020), YscE (COG6019), YscG (COG6018), YscX (COG6022)

Pathway or system: Type III secretion system.
